Organism: Gloeophyllum trabeum ATCC 11539. Proteins placed by automatic annotation (unreviewed entries).

Other members. Genes: GLOTRDRAFT_77843 (S7Q339)

Pathway: L-phenylalanine degradation (amino-acid degradation) in Gloeophyllum trabeum ATCC 11539.
